Polypeptide chain elongation in Brevundimonas viscosa

Class: Protein biosynthesis. Proteins placed by automatic annotation (unreviewed entries).

Other members. Genes: efp (SAMN05192570_1646, A0A1I6QBJ9)
